Alpha-ribazole biosynthesis in Kribbella shirazensis

Class: Nucleoside biosynthesis. Proteins placed by automatic annotation (unreviewed entries).

Sub-pathway: alpha-ribazole from 5,6-dimethylbenzimidazole
Step 1 of 2: nicotinate-nucleotide--dimethylbenzimidazole phosphoribosyltransferase (EC 2.4.2.21). Genes: cobT (BJY22_005732, A0A7X5VEZ0)
  5,6-dimethylbenzimidazole + nicotinate beta-D-ribonucleotide = alpha-ribazole 5'-phosphate + nicotinate + H(+) [RHEA:11196]
